Cell wall organisation > cutin and suberin > export > wax lipid exporter (CER5)
Triticum dicoccoides, MapMan bin assignment (PLAZA 5.0)

Identifier: 21.9.4.2
Parent bin: Cell wall organisation > cutin and suberin > export

Genes assigned to this bin (2):
- LOC119330051 (ABC transporter G family member 12-like)
- TRIDC1AG018320
